L-serine biosynthesis in Paracoccidioides brasiliensis

Class: Amino-acid biosynthesis. Proteins placed by automatic annotation (unreviewed entries).

Sub-pathway: L-serine from 3-phospho-D-glycerate
Step 1 of 3: phosphoglycerate dehydrogenase (EC 1.1.1.95). Genes: PADG_08648 (C1GN15)
  (2R)-3-phosphoglycerate + NAD(+) = 3-phosphooxypyruvate + NADH + H(+) [RHEA:12641]
Step 2 of 3: phosphoserine transaminase (EC 2.6.1.52). Genes: PADG_06213 (C1GGZ4)
  O-phospho-L-serine + 2-oxoglutarate = 3-phosphooxypyruvate + L-glutamate [RHEA:14329]
  4-(phosphooxy)-L-threonine + 2-oxoglutarate = (R)-3-hydroxy-2-oxo-4-phosphooxybutanoate + L-glutamate [RHEA:16573]

Not placed at a step:
Other members. Genes: PADG_06060 (C1GFM4)
